Gut microbiome atlas model msp_0160: Metabolism of xenobiotics by cytochrome P450
Organism: [Faecalitalea] sp. UBA637 (metagenomic species pangenome msp_0160)
19 reactions.
The model file names no subsystems; reactions are grouped by the subsystem or pathway that their identifiers have in BiGG, VMH, KEGG or MetaCyc, so a group may be only a fragment of its pathway.

reaction | equation | compartment | EC | gene rule | PMID
rxn04822: 1,2-Dihydronaphthalene-1,2-diol dehydrogenase | NADP + 1,2-Dihydronaphthalene-1,2-diol => NADPH + H+ + 1,2-Naphthalenediol | cytosol | 1.3.1.20 | - | -
rxn04894: 2,2-Dichloroacetaldehyde:glutathione R-transferase | S-(2,2-Dichloro-1-hydroxy)ethyl glutathione => GSH + 2,2-Dichloroacetaldehyde | cytosol | 2.5.1.18 | - | -
rxn04809: RX:glutathione R-transferase | GSH + (1R,2S)-Naphthalene epoxide => (1R)-Hydroxy-(2R)-glutathionyl-1,2-dihydronaphthalene | cytosol | 2.5.1.18 | - | -
rxn04810: RX:glutathione R-transferase | GSH + (1S,2R)-Naphthalene epoxide => (1R)-Glutathionyl-(2R)-hydroxy-1,2-dihydronaphthalene | cytosol | 2.5.1.18 | - | -
rxn04811: RX:glutathione R-transferase | GSH + (1S,2R)-Naphthalene epoxide => (1S)-Hydroxy-(2S)-glutathionyl-1,2-dihydronaphthalene | cytosol | 2.5.1.18 | - | -
rxn04830: 1-Nitronaphthalene-7,8-oxide:glutathione R-transferase | GSH + 1-Nitronaphthalene-7,8-oxide => 1-Nitro-7-hydroxy-8-glutathionyl-7,8-dihydronaphthalene | cytosol | 2.5.1.18 | - | -
rxn04831: 1-Nitronaphthalene-7,8-oxide:glutathione R-transferase | GSH + 1-Nitronaphthalene-7,8-oxide => 1-Nitro-7-glutathionyl-8-hydroxy-7,8-dihydronaphthalene | cytosol | 2.5.1.18 | - | -
rxn04832: 1-Nitronaphthalene-5,6-oxide:glutathione R-transferase | GSH + 1-Nitronaphthalene-5,6-oxide => 1-Nitro-5-hydroxy-6-glutathionyl-5,6-dihydronaphthalene | cytosol | 2.5.1.18 | - | -
rxn04833: 1-Nitronaphthalene-5,6-oxide:glutathione R-transferase | GSH + 1-Nitronaphthalene-5,6-oxide => 1-Nitro-5-glutathionyl-6-hydroxy-5,6-dihydronaphthalene | cytosol | 2.5.1.18 | - | -
rxn04872: Bromobenzene-3,4-oxide:glutathione R-transferase | GSH + Bromobenzene-3,4-oxide <=> 3,4-Dihydro-3-hydroxy-4-S-glutathionyl bromobenzene | cytosol | 2.5.1.18 | - | -
rxn04873: Bromobenzene-2,3-oxide:glutathione R-transferase | GSH + Bromobenzene-2,3-oxide <=> 2,3-Dihydro-2-S-glutathionyl-3-hydroxy bromobenzene | cytosol | 2.5.1.18 | - | -
rxn04886: Benzo[a]pyrene-4,5-oxide:glutathione R-transferase | GSH + Benzo[a]pyrene-4,5-oxide => 4,5-Dihydro-4-hydroxy-5-S-glutathionyl-benzo[a]pyrene | cytosol | 2.5.1.18 | - | -
rxn04887: Benzo[a]pyrene-7,8-diol:glutathione R-transferase | GSH + Benzo[a]pyrene-7,8-diol <=> H2O + 7,8-Dihydro-7-hydroxy-8-S-glutathionyl-benzo[a]pyrene | cytosol | 2.5.1.18 | - | -
rxn04895: 1,1-Dichloroethylene epoxide:glutathione R-transferase | GSH + 2,2-Dichlorooxirane <=> H+ + Cl- + 2-(S-Glutathionyl)acetyl chloride | cytosol | 2.5.1.18 | - | -
rxn04896: Chloroacetyl chloride:glutathione R-transferase | GSH + Chloroacetyl chloride <=> H+ + Cl- + S-(2-Chloroacetyl)glutathione | cytosol | 2.5.1.18 | - | -
rxn04903: Trichloroethene:glutathione R-transferase | GSH + TCE <=> H+ + Cl- + DCVG | cytosol | 2.5.1.18 | - | -
rxn07181: 2-(S-Glutathionyl)acetyl chloride:glutathione R-transferase | GSH + 2-(S-Glutathionyl)acetyl chloride <=> H+ + Cl- + 2-(S-Glutathionyl)acetyl glutathione | cytosol | 2.5.1.18 | - | -
rxn04916: 1,2-Dibromoethane:glutathione R-transferase | GSH + 1,2-Dibromoethane <=> H+ + 2 HBr + Glutathione episulfonium ion | cytosol | 2.5.1.18 | - | -
rxn04919: 2-Bromoacetaldehyde:glutathione R-transferase | GSH + 2-Bromoacetaldehyde <=> H+ + HBr + S-(Formylmethyl)glutathione | cytosol | 2.5.1.18 | - | -